# Amino acid metabolism > biosynthesis > pyruvate family > pyruvate-derived amino acids > leucine > isopropylmalate isomerase heterodimer

Organism: Capsicum annuum
Source: MapMan bin assignment (PLAZA 5.0)

Amino acid metabolism > biosynthesis > pyruvate family > pyruvate-derived amino acids > leucine > isopropylmalate isomerase heterodimer > large subunit (2):
CAN.G524.11, CAN.G638.35

Amino acid metabolism > biosynthesis > pyruvate family > pyruvate-derived amino acids > leucine > isopropylmalate isomerase heterodimer > small subunit (1):
CAN.G62.23

Identifier: 4.1.3.2.5.2
Parent bin: Amino acid metabolism > biosynthesis > pyruvate family > pyruvate-derived amino acids > leucine
Child terms with annotated genes: Amino acid metabolism > biosynthesis > pyruvate family > pyruvate-derived amino acids > leucine > isopropylmalate isomerase heterodimer > large subunit (2); Amino acid metabolism > biosynthesis > pyruvate family > pyruvate-derived amino acids > leucine > isopropylmalate isomerase heterodimer > small subunit (1)
